Clusters of the STRING functional association network
Organism: Lacticaseibacillus rhamnosus

Mostly uncharacterized, incl. YopX protein, and Exodeoxyribonuclease VII complex: AQG74077.1, AQG74078.1, AQG74079.1, AQG74080.1, AQG74081.1, AQG74083.1, AQG74084.1, AQG74085.1, AQG74086.1, AQG74087.1, AQG74088.1, AQG74089.1, AQG74090.1, AQG74091.1, AQG74199.1, AQG74092.1, AQG74093.1, AQG74094.1
Mostly uncharacterized, incl. YopX protein, and Nucleotide excision repair: AQG74084.1, AQG74085.1, AQG74086.1, AQG74087.1, AQG74088.1, AQG74089.1, AQG74090.1, AQG74091.1, AQG74199.1, AQG74092.1, AQG74093.1, AQG74094.1
Uncharacterized: AQG74086.1, AQG74087.1, AQG74088.1, AQG74089.1, AQG74090.1, AQG74091.1
Mixed, incl. Exodeoxyribonuclease VII complex, and Primosome complex: AQG74078.1, AQG74079.1, AQG74080.1, AQG74081.1, AQG74083.1
Mixed, incl. YopX protein, and Cro/C1-type helix-turn-helix domain: AQG71694.1, AQG71695.1, AQG71696.1, AQG71697.1, AQG71698.1, AQG71699.1, AQG71700.1, AQG71701.1, AQG71702.1, AQG71703.1
Mixed, incl. Cro/C1-type helix-turn-helix domain: AQG71694.1, AQG71695.1, AQG71696.1, AQG71697.1, AQG71698.1
Mostly uncharacterized, incl. Type I restriction modification DNA specificity domain, and HxlR-like helix-turn-helix: AQG72213.1, AQG72214.1, AQG72778.1, AQG72779.1, AQG74156.1, AQG72780.1, AQG74157.1, AWJ15_07505, AQG72935.1, AQG72936.1, AQG72995.1, AQG72996.1, AQG73137.1, AQG73138.1, AQG73139.1, AQG73140.1, AQG73141.1, AQG73142.1, AQG73143.1, AQG73144.1, AQG73145.1, AQG74170.1, AWJ15_11125, AQG73773.1, AQG73774.1, AQG74065.1, AQG74066.1, AQG74067.1, AQG74068.1
Mixed, incl. Type I restriction modification DNA specificity domain, and HxlR-like helix-turn-helix: AQG72213.1, AQG72214.1, AQG72778.1, AQG72779.1, AQG74156.1, AQG72780.1, AQG74157.1, AWJ15_07505, AQG72935.1, AQG72995.1, AQG72996.1, AWJ15_11125, AQG73773.1, AQG73774.1, AQG74065.1
Mixed, incl. Type I restriction modification DNA specificity domain, and NmrA-like family: AQG72778.1, AQG72779.1, AQG74156.1, AQG72780.1, AQG74157.1, AWJ15_07505, AQG72935.1, AQG72996.1, AWJ15_11125, AQG74065.1
Mixed, incl. Regulation of growth, and S-adenosylmethionine-dependent methyltransferase activity: AQG72778.1, AQG72779.1, AQG74156.1, AQG72780.1, AQG74157.1
Type I restriction modification DNA specificity domain, and NmrA-like family: AWJ15_07505, AQG72935.1, AQG72996.1, AWJ15_11125, AQG74065.1
Mixed, incl. PRD domain, and DegT/DnrJ/EryC1/StrS aminotransferase family: AQG73137.1, AQG73138.1, AQG73139.1, AQG73140.1, AQG73141.1, AQG73142.1, AQG73143.1, AQG73144.1, AQG73145.1, AQG74170.1
Mixed, incl. Helix-turn-helix, type 11: AQG73141.1, AQG73142.1, AQG73143.1, AQG73144.1, AQG74170.1
Mixed, incl. Helix-turn-helix XRE-family like proteins, and Vitamin B6 metabolic process: AQG71542.1, AQG71544.1, AQG71551.1, AQG71552.1, AQG71678.1, AQG71679.1, AQG71680.1, AQG71681.1, AQG71682.1, AQG71683.1, AQG71684.1, AQG71685.1, AQG71686.1, AQG71687.1, AQG73041.1, AQG73042.1
Mixed, incl. LexA-like, and Vitamin B6 metabolic process: AQG71678.1, AQG71679.1, AQG71680.1, AQG71681.1, AQG71682.1, AQG71683.1, AQG71684.1, AQG71685.1, AQG71686.1, AQG71687.1
Mixed, incl. LexA-like, and Cro/C1-type helix-turn-helix domain: AQG71683.1, AQG71684.1, AQG71685.1, AQG71686.1, AQG71687.1
Mixed, incl. Vitamin B6 metabolic process, and AP2-like integrase, N-terminal domain: AQG71678.1, AQG71679.1, AQG71680.1, AQG71681.1, AQG71682.1
Mixed, incl. ABC transporter substrate binding protein, and ABC transporter, permease: AQG71819.1, AQG71820.1, AQG71821.1, AQG71822.1, AQG71823.1, AQG72327.1, thiQ_2, AQG72329.1, AQG72330.1, AQG73940.1, AQG73941.1, AQG74196.1, AQG73942.1, thiQ_1
ABC transporter substrate binding protein, and ABC transporter, permease: thiQ_2, AQG72329.1, AQG72330.1, AQG73941.1, AQG74196.1, AQG73942.1, thiQ_1
Mixed, incl. YqgF/RNase H-like domain, and Zinc: AQG71819.1, AQG71820.1, AQG71821.1, AQG71822.1, AQG71823.1, AQG72327.1
DDE transposase sub-family, and Putative transposase of IS4/5 family (DUF4096): AQG72770.1, AQG72782.1, AQG72967.1, AQG72968.1, AQG72990.1, AQG73084.1, AQG73085.1, AQG73086.1, AQG73087.1, AWJ15_11095, AQG73488.1, AQG73493.1, AWJ15_11165
Putative transposase of IS4/5 family (DUF4096), and DDE transposase sub-family: AQG73084.1, AQG73085.1, AQG73086.1, AQG73087.1, AWJ15_11165
Excinuclease repair complex: uvrB, uvrA, AQG71874.1, uvrC, AQG73073.1
DNA replication: polC_1, AQG71693.1, AQG71903.1, dnaE, AQG72023.1, dinG, polC, AQG72688.1, dnaX, AQG72898.1, rnhA_2, AQG73353.1, ssb_2, ssb, AQG73459.1, AQG73798.1, AWJ15_13295, AQG74082.1
DNA-directed DNA polymerase activity, and Exonuclease, RNase T/DNA polymerase III: polC_1, AQG71903.1, dnaE, dinG, polC, AQG72688.1, dnaX, AQG72898.1, AQG73353.1, AQG73798.1
DNA polymerase complex: AQG71903.1, dnaE, AQG72688.1, dnaX, AQG73353.1
DNA topoisomerase, type IIA-like domain superfamily, and Regulation of DNA replication: dnaA, yaaA_1, recF, gyrB-2, gyrA
Queuosine biosynthesis, and Holliday junction helicase complex: AQG72928.1, ruvA, ruvB, queA, tgt
Mixed, incl. glutaminyl-tRNA synthase (glutamine-hydrolyzing) activity, and UvrD-like DNA helicase, C-terminal: AQG71615.1, ligA, AQG71617.1, gatC_3, gatA, gatB, AQG71622.1, AQG72042.1, asnC, aspC, AQG72045.1, addA, rexB, acyP, AQG72713.1
Mixed, incl. glutaminyl-tRNA synthase (glutamine-hydrolyzing) activity, and BRCT domain: AQG71615.1, ligA, AQG71617.1, gatC_3, gatA, gatB, asnC
Double-strand break repair via homologous recombination, and DnaD-like domain superfamily: AQG72042.1, aspC, AQG72045.1, addA, rexB
Nucleoside monophosphate metabolic process, and Pteridine-containing compound metabolic process: guaC, xpt, ygfU, AQG71668.1, AQG71669.1, tdk, glyA, upp, AQG71836.1, AQG71933.1, thyA, AQG71961.1, pyrE, pyrF, pyrD, carB, carA, pyrC, pyrB, AQG72019.1, pyrR, AQG72020.1, lspA, fhs, comEB, cdd, apt, gmk, folD, udk, pyrD-2, purD, purH, purN, purM, AQG72293.1, purL, purQ, purS, purC, purK, purE, AQG72418.1, gmk_2, deoA, add, AQG72659.1, tmk, dut, adk, hpt, tilS, AQG72924.1, AQG73297.1, purA, AQG73514.1, guaB, deoD, AQG73719.1
Ribonucleoside monophosphate metabolic process, and Permease family: guaC, xpt, ygfU, AQG71668.1, AQG71669.1, pyrE, pyrF, pyrD, carB, carA, pyrC, pyrB, AQG72019.1, pyrR, AQG72020.1, lspA, apt, gmk, pyrD-2, purD, purH, purN, purM, AQG72293.1, purL, purQ, purS, purC, purK, purE, gmk_2, AQG72659.1, adk, hpt, tilS, AQG72924.1, AQG73297.1, purA, AQG73514.1, guaB
Purine nucleoside monophosphate metabolic process, and Phosphoribosylaminoimidazole carboxylase activity: guaC, xpt, ygfU, AQG71668.1, AQG71669.1, apt, gmk, purD, purH, purN, purM, AQG72293.1, purL, purQ, purS, purC, purK, purE, gmk_2, AQG72659.1, adk, hpt, tilS, AQG72924.1, AQG73297.1, purA, AQG73514.1, guaB
De novo IMP biosynthetic process: AQG71668.1, purD, purH, purN, purM, AQG72293.1, purL, purQ, purS, purC, purK, purE
De novo IMP biosynthetic process: purD, purH, purN, purM, AQG72293.1, purL, purC
AMP metabolic process, and GMP metabolic process: guaC, AQG71669.1, apt, gmk, gmk_2, AQG72659.1, adk, hpt, tilS, AQG72924.1, AQG73297.1, purA, guaB
GMP metabolic process, and IMP dehydrogenase/GMP reductase: guaC, gmk, gmk_2, hpt, tilS, purA
De novo UMP biosynthetic process: pyrE, pyrF, pyrD, carB, carA, pyrC, pyrB, AQG72019.1, pyrR, pyrD-2
Carbamoyl-phosphate synthase (glutamine-hydrolyzing) activity, and Xanthine/uracil permease: carB, carA, pyrB, AQG72019.1, pyrR
